Organism: Aquilegia oxysepala
Source: MapMan bin assignment (PLAZA 5.0)

Genes assigned to this bin (2):
- Aqoxy2G01998
- Aqoxy4G03029

MapMan bin: Protein biosynthesis > ribosome biogenesis > large ribosomal subunit (LSU) > LSU proteome > component RPL23a
Identifier: 17.1.2.1.24
Parent bin: Protein biosynthesis > ribosome biogenesis > large ribosomal subunit (LSU) > LSU proteome
